Gut microbiome atlas model msp_0919: Pentose phosphate pathway
Organism: unclassified Sutterella (metagenomic species pangenome msp_0919)
10 reactions.
The model file names no subsystems; reactions are grouped by the subsystem or pathway that their identifiers have in BiGG, VMH, KEGG or MetaCyc, so a group may be only a fragment of its pathway.

- ATP + D-Ribose → ADP + ribose-5-phosphate in the cytosol. ATP:D-ribose 5-phosphotransferase (EC 2.7.1.15), no gene assigned.
- ATP + ribose-5-phosphate → AMP + PRPP in the cytosol. ATP:D-ribose-5-phosphate pyrophosphotransferase (EC 2.7.6.1), no gene assigned.
- ATP + Ribose 1,5-bisphosphate ⇌ ADP + PRPP in the cytosol. ATP:ribose-1,5-bisphosphate phosphotransferase (EC 2.7.4.23), no gene assigned.
- ribose-5-phosphate ⇌ D-Ribulose5-phosphate in the cytosol. D-Ribose-5-phosphate ketol-isomerase (EC 5.3.1.6), no gene assigned.
- D-Ribulose5-phosphate ⇌ D-Xylulose5-phosphate in the cytosol. D-Ribulose-5-phosphate 3-epimerase (EC 5.1.3.1), no gene assigned.
- Ribose 1-phosphate ⇌ ribose-5-phosphate in the cytosol. D-Ribose 1,5-phosphomutase (EC 5.4.2.2, 5.4.2.7), no gene assigned.
- deoxyribose-5-phosphate ⇌ Acetaldehyde + Glyceraldehyde3-phosphate in the cytosol. 2-Deoxy-D-ribose-5-phosphate acetaldehyde-lyase (EC 4.1.2.4), no gene assigned.
- Glyceraldehyde3-phosphate + Sedoheptulose7-phosphate → ribose-5-phosphate + D-Xylulose5-phosphate in the cytosol. Sedoheptulose-7-phosphate:D-glyceraldehyde-3-phosphate (EC 2.2.1.1), no gene assigned.
- ADP + deoxyribose-5-phosphate ⇌ ATP + Thyminose in the cytosol. Deoxyribokinase (EC 2.7.1.15), no gene assigned.
- ATP + Glycerate → ADP + 2-Phospho-D-glycerate in the cytosol. glycerate kinase (EC 2.7.1.31), no gene assigned.